Organism: Dioscorea dumetorum
Source: MapMan bin assignment (PLAZA 5.0)

Genes assigned to this bin (12):
DDU689G0033, DDU556G0603, DDU556G0969, DDU407G0668, DDU017G0001, DDU017G0013, DDU914G0035, DDU888G0090, DDU407G0505, DDU017G0021, DDU588G0020, DDU590G0006

MapMan bin: Nutrient uptake > phosphorus assimilation > phosphate uptake > phosphate transporter (PHT1)
Identifier: 25.3.2.1
Parent bin: Nutrient uptake > phosphorus assimilation > phosphate uptake
